A KEGG organism pathway
Organism: Salinispora arenicola (Prokaryotes > Bacteria > Actinomycetota > Salinispora)
Derived from the reference map by orthology, which does not show that the pathway is active here.

Reactions:
2-Hydroxy-2,4-pentadienoate => 4-Hydroxy-2-oxopentanoate. 2-Hydroxy-2,4-pentadienoate + H2O <=> 4-Hydroxy-2-oxopentanoate (R02601, EC 4.2.1.80). Catalysed by 2-keto-4-pentenoate hydratase: Sare_3902, Sare_4569.
4-Hydroxy-2-oxopentanoate => Pyruvate + Acetaldehyde. Acetaldehyde + Pyruvate <=> 4-Hydroxy-2-oxopentanoate (R00750, EC 4.1.3.39). Catalysed by 4-hydroxy 2-oxovalerate aldolase: Sare_3900, Sare_4567.
Acetaldehyde => Acetyl-CoA. Acetaldehyde + CoA + NAD+ <=> Acetyl-CoA + NADH + H+ (R00228, EC 1.2.1.10). Catalysed by acetaldehyde dehydrogenase: Sare_3901; acetaldehyde/propanal dehydrogenase: Sare_4566.
2-Hydroxymuconate <=> gamma-Oxalocrotonate (R03966, EC 5.3.2.6). Catalysed by 4-oxalocrotonate tautomerase: Sare_1308.
gamma-Oxalocrotonate => 2-Hydroxy-2,4-pentadienoate. gamma-Oxalocrotonate <=> 2-Hydroxy-2,4-pentadienoate + CO2 (R02602, EC 4.1.1.77). Catalysed by 2-oxo-3-hexenedioate decarboxylase: Sare_3899.

The pathway described above: Dioxin degradation - Salinispora arenicola
KEGG pathway saq00621
Class: Metabolism > Xenobiotics biodegradation and metabolism

Dioxins and dioxin-like compounds, including PCDDs, PCDFs and PCBs, are persistent organic pollutants (POPs) that are resistant to environmental degradation. However, POPs can be degraded by certain microorganisms with acquisition of a novel set of enzymes, such as biphenyl degradation by Paraburkholderia xenovorans LB400 involving four novel enzymes encoded in operon-like structures. DDT, another POP, and carbazol are also known to be degraded in similar pathways.
